Glycolysis in Taxus chinensis

Class: Carbohydrate degradation. Proteins placed by automatic annotation (unreviewed entries).

Sub-pathway: D-glyceraldehyde 3-phosphate and glycerone phosphate from D-glucose
Step 1 of 4: hexokinase (EC 2.7.1.1). Genes: HXK (A0A0U1XD08)
  a D-hexose + ATP = a D-hexose 6-phosphate + ADP + H(+) [RHEA:22740]
  D-fructose + ATP = D-fructose 6-phosphate + ADP + H(+) [RHEA:16125]
